Glycerophospholipid metabolism in Ktedonobacter racemifer DSM 44963

Class: Membrane lipid metabolism. Proteins placed by automatic annotation (unreviewed entries).

Member: glycerol-3-phosphate dehydrogenase [NAD(P)(+)] (EC 1.1.1.94); glycerol-3-phosphate dehydrogenase (NAD(+)) (EC 1.1.1.8). Genes: gpsA (Krac_9084, D6TQS0)
  sn-glycerol 3-phosphate + NAD(+) = dihydroxyacetone phosphate + NADH + H(+) [RHEA:11092]
  sn-glycerol 3-phosphate + NADP(+) = dihydroxyacetone phosphate + NADPH + H(+) [RHEA:11096]
